Path2Models BMID000000140689: Valine, leucine and isoleucine biosynthesis
Organism: Uncultured termite group 1 bacterium phylotype Rs-D17
25 reactions and 19 genes.
The model assigns no subsystems; reactions are grouped by the KEGG pathway of their KEGG reaction, so a group may be only a fragment of its pathway. Arrows are two-way because the pipeline did not curate directions.

1. R03898 (MNXR15483_i), EC 4.2.1.35
   H2O + citraconate(2-) <-> D-erythro-3-methylmalate(2-)  (intracellular)
   Genes: TGRD_454 or TGRD_455
   KEGG R03898

2. (2R,3S)-3-methylmalate:NAD+ oxidoreductase (MNXR14719_i), EC 1.1.1.85, 1.1.1.n5
   NADH(2-) + CO(2) + 2-oxobutanoate <-> D-erythro-3-methylmalate(2-) + NAD(+)  (intracellular)
   Genes: TGRD_453
   KEGG R00994

3. 3-Isopropylmalate:NAD+ oxidoreductase (MNXR3132_i), EC 1.1.1.85
   H(+) + NADH(2-) + (2S)-2-isopropyl-3-oxosuccinate(2-) <-> NAD(+) + (2R,3S)-3-isopropylmalate(2-)  (intracellular)
   Genes: TGRD_453
   KEGG R04426

4. 3-Isopropylmalate hydro-lyase (MNXR3133_i), EC 4.2.1.33
   (2R,3S)-3-isopropylmalate(2-) <-> 2-isopropylmaleate(2-) + H2O  (intracellular)
   Genes: TGRD_454 or TGRD_455 or MetaCyc_GJAD_483_MONOMER or MetaCyc_GJAD_484_MONOMER
   KEGG R04001

5. 2-Isopropylmalate hydro-lyase (MNXR3134_i), EC 4.2.1.33
   (2S)-2-isopropylmalate(2-) <-> 2-isopropylmaleate(2-) + H2O  (intracellular)
   Genes: TGRD_454 or TGRD_455 or MetaCyc_GJAD_483_MONOMER or MetaCyc_GJAD_484_MONOMER
   KEGG R03968

6. L-leucine:NAD+ oxidoreductase (deaminating) (MNXR5732_i), EC 1.4.1.9
   H(+) + NADH(2-) + NH4(+) + 4-methyl-2-oxopentanoate <-> L-leucine zwitterion + H2O + NAD(+)  (intracellular)
   Genes: TGRD_646
   KEGG R01088

7. L-Leucine:2-oxoglutarate aminotransferase (MNXR31792_i), EC 2.6.1.42, 2.6.1.6, 2.6.1.67
   4-methyl-2-oxopentanoate + L-glutamate <-> L-leucine zwitterion + 2-oxoglutarate  (intracellular)
   Genes: TGRD_646 or MetaCyc_GJAD_690_MONOMER
   KEGG R01090

8. L-Valine:2-oxoglutarate aminotransferase (MNXR32586_i), EC 2.6.1.42, 2.6.1.6
   3-methyl-2-oxobutanoate + L-glutamate <-> L-valine zwitterion + 2-oxoglutarate  (intracellular)
   Genes: TGRD_646 or MetaCyc_GJAD_690_MONOMER
   KEGG R01214

9. L-Isoleucine:2-oxoglutarate aminotransferase (MNXR31743_i), EC 2.6.1.42, 2.6.1.67
   2-oxoglutarate + L-isoleucine zwitterion <-> (S)-3-methyl-2-oxovalerate + L-glutamate  (intracellular)
   Genes: TGRD_646 or MetaCyc_GJAD_690_MONOMER
   KEGG R02199

10. (R)-2,3-Dihydroxy-3-methylpentanoate hydro-lyase (MNXR1536_i), EC 4.2.1.9
   H2O + (S)-3-methyl-2-oxovalerate <-> (2R,3R)-2,3-dihydroxy-3-methylpentanoate  (intracellular)
   Genes: TGRD_687 or MetaCyc_GJAD_732_MONOMER
   KEGG R05070

11. (R)-2,3-Dihydroxy-3-methylpentanoate:NADP+ oxidoreductase (isomerizing) (MNXR15892_i), EC 1.1.1.86
   H(+) + (R)-3-hydroxy-3-methyl-2-oxopentanoate + NADPH <-> (2R,3R)-2,3-dihydroxy-3-methylpentanoate + NADP(+)  (intracellular)
   Genes: TGRD_684
   KEGG R05068

12. (R)-2,3-Dihydroxy-3-methylbutanoate:NADP+ oxidoreductase (isomerizing) (MNXR15675_i), EC 1.1.1.86
   H(+) + 3-hydroxy-3-methyl-2-oxobutanoate + NADPH <-> NADP(+) + 2,3-dihydroxy-3-methylbutanoate  (intracellular)
   Genes: TGRD_684
   KEGG R04440

13. 2,3-Dihydroxy-3-methylbutanoate hydro-lyase (MNXR1535_i), EC 4.2.1.9
   2,3-dihydroxy-3-methylbutanoate <-> H2O + 3-methyl-2-oxobutanoate  (intracellular)
   Genes: TGRD_687 or MetaCyc_GJAD_732_MONOMER
   KEGG R01209, R04441

14. acetyl-CoA:3-methyl-2-oxobutanoate C-acetyltransferase (thioester-hydrolysing, carboxymethyl-forming) (MNXR3135_i), EC 2.3.3.13, 4.1.3.12
   H2O + acetyl-CoA(4-) + 3-methyl-2-oxobutanoate <-> H(+) + CoA + (2S)-2-isopropylmalate(2-)  (intracellular)
   Genes: TGRD_456 or TGRD_731 or MetaCyc_GJAD_485_MONOMER
   KEGG R01213

15. L-Valine:pyruvate aminotransferase (MNXR5342_i), EC 2.6.1.66
   3-methyl-2-oxobutanoate + L-alanine zwitterion <-> L-valine zwitterion + pyruvate  (intracellular)
   Genes: TGRD_646
   KEGG R01215

16. pyruvate:2-oxobutanoate acetaldehydetransferase (decarboxylating) (MNXR385_i), EC 2.2.1.6, 4.1.3.18
   H(+) + 2-oxobutanoate + pyruvate <-> (S)-2-hydroxy-2-ethyl-3-oxobutanoate + CO(2)  (intracellular)
   Genes: TGRD_685 or TGRD_686 or MetaCyc_GJAD_730_MONOMER or MetaCyc_GJAD_731_MONOMER
   KEGG R08648

17. (S)-2-Aceto-2-hydroxybutanoate:NADP+ oxidoreductase (isomerizing) (MNXR15893_i), EC 1.1.1.86, 5.4.99.3
   (S)-2-hydroxy-2-ethyl-3-oxobutanoate <-> (R)-3-hydroxy-3-methyl-2-oxopentanoate  (intracellular)
   Genes: TGRD_684
   KEGG R05069

18. pyruvate:pyruvate acetaldehydetransferase (decarboxylating) (MNXR392_i), EC 2.2.1.6, 4.1.3.18
   H(+) + 2 pyruvate <-> CO(2) + 2-acetyllactate  (intracellular)
   Genes: TGRD_685 or TGRD_686 or MetaCyc_GJAD_730_MONOMER or MetaCyc_GJAD_731_MONOMER
   KEGG R00006, R00226

19. 2-Acetolactate methylmutase (MNXR6714_i), EC 1.1.1.86, 5.4.99.3
   3-hydroxy-3-methyl-2-oxobutanoate <-> 2-acetyllactate  (intracellular)
   Genes: TGRD_684
   KEGG R03052, R05071

20. R01652 (MNXR3962_i), EC 1.1.1.85
   H(+) + (2S)-2-isopropyl-3-oxosuccinate(2-) <-> CO(2) + 4-methyl-2-oxopentanoate  (intracellular)
   Genes: TGRD_453
   KEGG R01652

21. R07399 (MNXR8806_i), EC 2.3.1.182
   H2O + acetyl-CoA(4-) + pyruvate <-> H(+) + CoA + D-citramalate(2-)  (intracellular)
   Genes: MetaCyc_GJAD_777_MONOMER
   KEGG R07399

22. (R)-2-Methylmalate hydro-lyase (MNXR7636_i), EC 4.2.1.35
   H2O + citraconate(2-) <-> D-citramalate(2-)  (intracellular)
   Genes: TGRD_454 or TGRD_455
   KEGG R03896

23. L-Valine:NAD+ oxidoreductase(deaminating) (MNXR14818_i), EC 1.4.1.23, 1.4.1.9
   H(+) + NADH(2-) + NH4(+) + 3-methyl-2-oxobutanoate <-> L-valine zwitterion + H2O + NAD(+)  (intracellular)
   Genes: TGRD_646
   KEGG R01434

24. L-Isoleucine:NAD+ oxidoreductase(deaminating) (MNXR14982_i), EC 1.4.1.9
   H2O + L-isoleucine zwitterion + NAD(+) <-> H(+) + NADH(2-) + NH4(+) + (S)-3-methyl-2-oxovalerate  (intracellular)
   Genes: TGRD_646
   KEGG R02196

25. L-threonine ammonia-lyase (2-oxobutanoate-forming) (MNXR5058_i), EC 4.3.1.19
   NH4(+) + 2-oxobutanoate <-> L-threonine zwitterion  (intracellular)
   Genes: MetaCyc_GJAD_37_MONOMER
   KEGG R00996

Genes: TGRD_646, MetaCyc_GJAD_690_MONOMER, TGRD_454, TGRD_455, TGRD_453, TGRD_684, MetaCyc_GJAD_483_MONOMER, MetaCyc_GJAD_484_MONOMER, TGRD_456, TGRD_731, MetaCyc_GJAD_485_MONOMER, TGRD_687, MetaCyc_GJAD_732_MONOMER, TGRD_685, TGRD_686, MetaCyc_GJAD_730_MONOMER, MetaCyc_GJAD_731_MONOMER, MetaCyc_GJAD_37_MONOMER, MetaCyc_GJAD_777_MONOMER